L-serine biosynthesis in Geodermatophilus aquaeductus

Class: Amino-acid biosynthesis. Proteins placed by automatic annotation (unreviewed entries).

Sub-pathway: L-serine from 3-phospho-D-glycerate
Step 1 of 3: phosphoglycerate dehydrogenase (EC 1.1.1.95); 2-oxoglutarate reductase (EC 1.1.1.399). Genes: SAMN06273567_105123 (A0A521EHF6), SAMN06273567_12320 (A0A521FVC2)
  (2R)-3-phosphoglycerate + NAD(+) = 3-phosphooxypyruvate + NADH + H(+) [RHEA:12641]
  (R)-2-hydroxyglutarate + NAD(+) = 2-oxoglutarate + NADH + H(+) [RHEA:49612]
Step 2 of 3: phosphoserine transaminase (EC 2.6.1.52). Genes: serC (SAMN06273567_102617, A0A521CUL4)
  O-phospho-L-serine + 2-oxoglutarate = 3-phosphooxypyruvate + L-glutamate [RHEA:14329]
  4-(phosphooxy)-L-threonine + 2-oxoglutarate = (R)-3-hydroxy-2-oxo-4-phosphooxybutanoate + L-glutamate [RHEA:16573]
Step 3 of 3: phosphoserine phosphatase (EC 3.1.3.3). Genes: SAMN06273567_10283 (A0A521C2F8)
  O-phospho-D-serine + H2O = D-serine + phosphate [RHEA:24873]
  O-phospho-L-serine + H2O = L-serine + phosphate [RHEA:21208]
